EMBL GEMs Litorimicrobium taeanense DSM 22007: Sulfur metabolism
Organism: Litorimicrobium taeanense DSM 22007
4 reactions and 2 genes.
The model file names no subsystems; reactions are grouped by the subsystem or pathway that their identifiers have in BiGG, VMH, KEGG or MetaCyc, so a group may be only a fragment of its pathway.

1. Adenosine 5'-phosphosulfate reductase;, EC 1.8.4.10
   Adenosine 5'-phosphosulfate + Reduced thioredoxin -> AMP + 2 H+ + Sulfite + Oxidized thioredoxin  (cytosol)
   Genes: WP_090271291.1

2. Thiosulfate Reductase, EC 2.8.1.3
   2 Reduced glutathione + Thiosulfate <-> Oxidized glutathione + Hydrogen sulfide + Sulfite  (cytosol)

3. FMNH2 dependent monooxygenase
   Reduced FMN + O2 + Taurine -> Aminoacetaldehyde + FMN + H+ + H2O + Sulfite  (cytosol)

4. Aminoacetaldehyde oxidation
   Aminoacetaldehyde + H2O + NAD+ -> Glycine + 2 H+ + NADH  (cytosol)
   Genes: WP_090268861.1